Glycogen metabolism in Trichuris muris

Class: Glycan biosynthesis. Proteins placed by automatic annotation (unreviewed entries).

Other members. Genes: A0A5S6QR63, A0A5S6QRG4, A0A5S6QS11
